CTP biosynthesis via de novo pathway in Massilia oculi

Class: Pyrimidine metabolism. Proteins placed by automatic annotation (unreviewed entries).

Sub-pathway: UDP from UMP (UMPK route)
Step 1 of 1: UMP kinase (EC 2.7.4.22). Genes: pyrH (DIR46_24410, A0A2S2DPK9)
  UMP + ATP = UDP + ADP [RHEA:24400]

Sub-pathway: CTP from UDP
Step 2 of 2: CTP synthase (glutamine hydrolyzing) (EC 6.3.4.2). Genes: pyrG (DIR46_20055, A0A2S2DR66)
  UTP + L-glutamine + ATP + H2O = CTP + L-glutamate + ADP + phosphate + 2 H(+) [RHEA:26426]
  UTP + NH4(+) + ATP = CTP + ADP + phosphate + 2 H(+) [RHEA:16597]
  L-glutamine + H2O = L-glutamate + NH4(+) [RHEA:15889]
